Agmatine biosynthesis in Halopseudomonas phragmitis

Class: Amine and polyamine biosynthesis. Proteins placed by automatic annotation (unreviewed entries).

Sub-pathway: agmatine from L-arginine
Step 1 of 1: arginine decarboxylase (EC 4.1.1.19). Genes: speA (BVH74_09825, A0A1V0B562)
  L-arginine + H(+) = agmatine + CO2 [RHEA:17641]
